Carbohydrate metabolism > sucrose metabolism > degradation > invertase activities > alkaline sucrose-specific invertase (CIN)
Aquilegia oxysepala, MapMan bin assignment (PLAZA 5.0)

Identifier: 3.1.4.1.3
Parent bin: Carbohydrate metabolism > sucrose metabolism > degradation > invertase activities

Genes assigned to this bin (5):
Aqoxy2G01346, Aqoxy2G02633, Aqoxy4G00942, Aqoxy5G02530, Aqoxy5G02718
